Lipoprotein biosynthesis (diacylglyceryl transfer) in Sandaracinus amylolyticus

Class: Protein modification. Proteins placed by automatic annotation (unreviewed entries).

Member: phosphatidylglycerol--prolipoprotein diacylglyceryl transferase (EC 2.5.1.145). Genes: lgt (DB32_002023, A0A0F6SEA9), lgt (DB32_005451, A0A0F6W668), lgt (DB32_006781, A0A0F6YLA0)
  L-cysteinyl-[prolipoprotein] + a 1,2-diacyl-sn-glycero-3-phospho-(1'-sn-glycerol) = an S-1,2-diacyl-sn-glyceryl-L-cysteinyl-[prolipoprotein] + sn-glycerol 1-phosphate + H(+) [RHEA:56712]
